A KEGG organism pathway
Organism: Metabacillus litoralis (Prokaryotes > Bacteria > Bacilli > Metabacillus)
Genes are placed on KEGG's reference pathway by orthology. The organism may not use every step.

## Reaction sequence 1
(1) D-Galactose <=> alpha-D-Galactose (R10619, EC 5.1.3.3). Catalysed by aldose 1-epimerase: KDJ21_015725.
(2) alpha-D-Galactose => alpha-D-Galactose 1-phosphate. ATP + alpha-D-Galactose <=> ADP + alpha-D-Galactose 1-phosphate (R01092, EC 2.7.1.6). Catalysed by galactokinase: KDJ21_006130.
(3) alpha-D-Galactose 1-phosphate + UDP-glucose <=> UDP-alpha-D-galactose + D-Glucose 1-phosphate. UDP-glucose + alpha-D-Galactose 1-phosphate <=> D-Glucose 1-phosphate + UDP-alpha-D-galactose (R00955, EC 2.7.7.12). Catalysed by UDPglucose--hexose-1-phosphate uridylyltransferase: galT (KDJ21_006140).
(4) UDP-alpha-D-galactose <=> UDP-glucose. UDP-glucose <=> UDP-alpha-D-galactose (R00291, EC 5.1.3.2). Catalysed by UDP-glucose 4-epimerase: KDJ21_007095.

## Further reactions
  D-Tagatose 6-phosphate <=> D-Tagatose 1,6-bisphosphate. D-Tagatose 6-phosphate + ATP <=> D-Tagatose 1,6-bisphosphate + ADP (R03236, EC 2.7.1.11). Catalysed by 6-phosphofructokinase 1: KDJ21_009550, pfkA (KDJ21_011820), pfkA (KDJ21_022785).
  D-Tagatose 6-phosphate <=> D-Tagatose 1,6-bisphosphate. CTP + D-Tagatose 6-phosphate <=> CDP + D-Tagatose 1,6-bisphosphate (R03237, EC 2.7.1.11). Catalysed by 6-phosphofructokinase 1: KDJ21_009550, pfkA.
  D-Tagatose 6-phosphate <=> D-Tagatose 1,6-bisphosphate. UTP + D-Tagatose 6-phosphate <=> UDP + D-Tagatose 1,6-bisphosphate (R03238, EC 2.7.1.11). Catalysed by 6-phosphofructokinase 1: KDJ21_009550, pfkA.
  D-Tagatose 6-phosphate <=> D-Tagatose 1,6-bisphosphate. ITP + D-Tagatose 6-phosphate <=> IDP + D-Tagatose 1,6-bisphosphate (R03239, EC 2.7.1.11). Catalysed by 6-phosphofructokinase 1: KDJ21_009550, pfkA.
  Galactitol => Galactitol 1-phosphate. Galactitol + Protein N(pi)-phospho-L-histidine <=> Galactitol 1-phosphate + Protein histidine (R05570, EC 2.7.1.200). Catalysed by galactitol PTS system EIIA component: KDJ21_005675; galactitol PTS system EIIB component: KDJ21_005665, KDJ21_005680; galactitol PTS system EIIC component: KDJ21_005685.
  Lactose => alpha-D-Glucose + D-Galactose. Lactose + H2O <=> alpha-D-Glucose + D-Galactose (R01678, EC 3.2.1.23). Catalysed by beta-galactosidase: KDJ21_024795.
  alpha-D-Glucose <=> alpha-D-Glucose 6-phosphate. ATP + alpha-D-Glucose <=> ADP + alpha-D-Glucose 6-phosphate (R01786, EC 2.7.1.2). Catalysed by glucokinase: KDJ21_006865, KDJ21_013210.
  Galactan => D-Galactose. Galactan + H2O <=> D-Galactose + Galactan (R01105, EC 3.2.1.23). Catalysed by beta-galactosidase: KDJ21_024795; beta-galactosidase: KDJ21_002975, KDJ21_008390.
  alpha-D-Galactosyl-(1->3)-1D-myo-inositol <=> D-Galactose + myo-Inositol. alpha-D-Galactosyl-(1->3)-1D-myo-inositol + H2O <=> myo-Inositol + D-Galactose (R01194, EC 3.2.1.22). Catalysed by alpha-galactosidase: KDJ21_025520.
  Raffinose => Sucrose. Raffinose + H2O <=> D-Galactose + Sucrose (R01103, EC 3.2.1.22). Catalysed by alpha-galactosidase: KDJ21_025520.
  Sucrose => D-Glucose + D-Fructose. Sucrose + H2O <=> D-Fructose + D-Glucose (R00801, EC 3.2.1.20, 3.2.1.26). Catalysed by alpha-glucosidase: KDJ21_008275, KDJ21_024390; beta-fructofuranosidase: KDJ21_001535, KDJ21_006935, KDJ21_024580.
  Raffinose => Melibiose. Raffinose + H2O <=> Melibiose + D-Fructose (R02410, EC 3.2.1.26). Catalysed by beta-fructofuranosidase: KDJ21_001535, KDJ21_006935, KDJ21_024580.
  Melibiose => D-Galactose + D-Glucose. Melibiose + H2O <=> D-Galactose + D-Glucose (R01101, EC 3.2.1.22). Catalysed by alpha-galactosidase: KDJ21_025520.
  Stachyose => D-Galactose + Raffinose. Stachyose + H2O <=> Raffinose + D-Galactose (R03634, EC 3.2.1.22). Catalysed by alpha-galactosidase: KDJ21_025520.
  Stachyose => D-Gal alpha 1->6D-Gal alpha 1->6D-Glucose. Stachyose + H2O <=> D-Gal alpha 1->6D-Gal alpha 1->6D-Glucose + D-Fructose (R03635, EC 3.2.1.26). Catalysed by beta-fructofuranosidase: KDJ21_001535, KDJ21_006935, KDJ21_024580.
  D-Gal alpha 1->6D-Gal alpha 1->6D-Glucose => Melibiose + D-Galactose. D-Gal alpha 1->6D-Gal alpha 1->6D-Glucose + H2O <=> D-Galactose + Melibiose (R05549, EC 3.2.1.22). Catalysed by alpha-galactosidase: KDJ21_025520.
  D-Glucose 1-phosphate <=> UDP-glucose. UTP + D-Glucose 1-phosphate <=> Diphosphate + UDP-glucose (R00289, EC 2.7.7.9). Catalysed by UTP--glucose-1-phosphate uridylyltransferase: galU (KDJ21_007115), galU (KDJ21_013355).
  3-beta-D-Galactosyl-sn-glycerol <=> Glycerol + D-Galactose. 3-beta-D-Galactosyl-sn-glycerol + H2O <=> D-Galactose + Glycerol (R01104, EC 3.2.1.22). Catalysed by alpha-galactosidase: KDJ21_025520.
  Epimelibiose <=> D-Mannose + D-Galactose. Epimelibiose + H2O <=> D-Mannose + D-Galactose (R01329, EC 3.2.1.22). Catalysed by alpha-galactosidase: KDJ21_025520.
  Melibiitol <=> D-Sorbitol + D-Galactose. Melibiitol + H2O <=> D-Sorbitol + D-Galactose (R02926, EC 3.2.1.22). Catalysed by alpha-galactosidase: KDJ21_025520.

## Compounds on the reference map, across all species
UDP-glucose; D-Glucose; UDP-alpha-D-galactose; D-Fructose 6-phosphate; Sucrose; D-Fructose; D-Glucose 1-phosphate; Glycerone phosphate; Glycerol; D-Glyceraldehyde 3-phosphate; D-Galactose; myo-Inositol; D-Mannose; Lactose; alpha-D-Glucose; alpha-D-Galactose 1-phosphate; Raffinose; D-Glyceraldehyde; alpha-D-Glucose 6-phosphate; D-Sorbitol; D-Tagatose; D-Galactonate; alpha-D-Galactose; D-Tagatose 6-phosphate; D-Galactose 6-phosphate; N-Acetyl-D-galactosamine; 2-Dehydro-3-deoxy-D-galactonate; alpha-D-Galactosyl-(1->3)-1D-myo-inositol; 2-Dehydro-3-deoxy-6-phospho-D-galactonate; Stachyose; Galactitol; D-Galactosamine; D-Galactono-1,5-lactone; D-Galactono-1,4-lactone; UDP-alpha-D-galactofuranose; D-Tagatose 1,6-bisphosphate; Lactose 6'-phosphate; Melibiitol; Epimelibiose; 3-beta-D-Galactosyl-sn-glycerol; Melibiose; D-Gal alpha 1->6D-Gal alpha 1->6D-Glucose; Galactan; Galactitol 1-phosphate; N-Acetyl-D-galactosamine 6-phosphate; D-Galactosamine 6-phosphate

This pathway is Galactose metabolism - Metabacillus litoralis.
KEGG pathway mlit00052
Class: Metabolism > Carbohydrate metabolism

## Modules complete in this genome
  Galactose degradation, Leloir pathway, galactose => alpha-D-glucose-1P (M00632)
  UDP-Gal biosynthesis, Gal => UDP-Gal (M00554)

## Related pathways
  Glycolysis / Gluconeogenesis; Pentose phosphate pathway; Pentose and glucuronate interconversions; Fructose and mannose metabolism; Amino sugar and nucleotide sugar metabolism
